Sphingolipid metabolism in Hucho hucho

Class: Lipid metabolism. Proteins placed by automatic annotation (unreviewed entries).

Member: sphingomyelin phosphodiesterase (EC 3.1.4.12). Genes: ENSHHUG00000025825.1 (A0A4W5MVJ6), ENSHHUG00000041592.1 (A0A4W5Q429)
  a sphingomyelin + H2O = phosphocholine + an N-acylsphing-4-enine + H(+) [RHEA:19253]
  an N-(acyl)-sphingosylphosphocholine + H2O = an N-acyl-sphingoid base + phosphocholine + H(+) [RHEA:45300]
  1-O-octadecyl-sn-glycero-3-phosphocholine + H2O = 1-O-octadecyl-sn-glycerol + phosphocholine + H(+) [RHEA:39923]
  a sphingosylphosphocholine + H2O = a sphingoid base + phosphocholine + H(+) [RHEA:45296]
  1-hexadecanoyl-sn-glycero-3-phosphocholine + H2O = 1-hexadecanoyl-sn-glycerol + phosphocholine + H(+) [RHEA:41119]
  N-(hexadecanoyl)-sphing-4-enine-1-phosphocholine + H2O = N-hexadecanoylsphing-4-enine + phosphocholine + H(+) [RHEA:45644]
  N-(tetracosanoyl)-sphing-4-enine-1-phosphocholine + H2O = N-tetracosanoyl-sphing-4-enine + phosphocholine + H(+) [RHEA:45324]
  N-(15Z-tetracosenoyl)sphing-4-enine-1-phosphocholine + H2O = N-(15Z-tetracosenoyl)-sphing-4-enine + phosphocholine + H(+) [RHEA:45320]
Member: sphingomyelin phosphodiesterase (EC 3.1.4.12). Genes: ENSHHUG00000025825.1 (A0A4W5MWL4)
  a sphingomyelin + H2O = phosphocholine + an N-acylsphing-4-enine + H(+) [RHEA:19253]
  an N-(acyl)-sphingosylphosphocholine + H2O = an N-acyl-sphingoid base + phosphocholine + H(+) [RHEA:45300]
  1-hexadecanoyl-sn-glycero-3-phosphocholine + H2O = 1-hexadecanoyl-sn-glycerol + phosphocholine + H(+) [RHEA:41119]
  1-O-octadecyl-sn-glycero-3-phosphocholine + H2O = 1-O-octadecyl-sn-glycerol + phosphocholine + H(+) [RHEA:39923]
  a sphingosylphosphocholine + H2O = a sphingoid base + phosphocholine + H(+) [RHEA:45296]
  N-(hexadecanoyl)-sphing-4-enine-1-phosphocholine + H2O = N-hexadecanoylsphing-4-enine + phosphocholine + H(+) [RHEA:45644]
  N-(15Z-tetracosenoyl)sphing-4-enine-1-phosphocholine + H2O = N-(15Z-tetracosenoyl)-sphing-4-enine + phosphocholine + H(+) [RHEA:45320]
  N-(tetracosanoyl)-sphing-4-enine-1-phosphocholine + H2O = N-tetracosanoyl-sphing-4-enine + phosphocholine + H(+) [RHEA:45324]
Member: sphingomyelin phosphodiesterase (EC 3.1.4.12). Genes: ENSHHUG00000010649.1 (A0A4W5L1J2), ENSHHUG00000025825.1 (A0A4W5MS68), ENSHHUG00000041592.1 (A0A4W5Q0N4)
  a sphingomyelin + H2O = phosphocholine + an N-acylsphing-4-enine + H(+) [RHEA:19253]
  N-(hexadecanoyl)-sphing-4-enine-1-phosphocholine + H2O = N-hexadecanoylsphing-4-enine + phosphocholine + H(+) [RHEA:45644]
Member: ceramidase (EC 3.5.1.23). Genes: ENSHHUG00000010064.1 (A0A4W5KIQ0), ENSHHUG00000015392.1 (A0A4W5LGA8), ENSHHUG00000017470.1 (A0A4W5LNQ9), ENSHHUG00000023573.1 (A0A4W5MK22), ENSHHUG00000029204.1 (A0A4W5NB87), ENSHHUG00000048604.1 (A0A4W5RCV1)
  an N-acylsphing-4-enine + H2O = sphing-4-enine + a fatty acid [RHEA:20856]
  N-(9Z-octadecenoyl)-sphing-4-enine + H2O = sphing-4-enine + (9Z)-octadecenoate [RHEA:41299]
  an N-acylsphinganine + H2O = sphinganine + a fatty acid [RHEA:33551]
Member. Genes: ENSHHUG00000003001.1 (A0A4W5JJ82), ENSHHUG00000001411.1 (A0A4W5JQY2), ENSHHUG00000004036.1 (A0A4W5JSF1), ENSHHUG00000003711.1 (A0A4W5K299), ENSHHUG00000003726.1 (A0A4W5K2C3), ENSHHUG00000003857.1 (A0A4W5K2G7), ENSHHUG00000007316.1 (A0A4W5K7Y7), ENSHHUG00000013743.1 (A0A4W5L8C0), ENSHHUG00000033733.1 (A0A4W5NW45), ENSHHUG00000037767.1 (A0A4W5PHE6), ENSHHUG00000041164.1 (A0A4W5PYB6), ENSHHUG00000041933.1 (A0A4W5Q2D5), ENSHHUG00000044931.1 (A0A4W5QL01), ENSHHUG00000051387.1 (A0A4W5RSB0)
  sphinganine + octadecanoyl-CoA = N-(octadecanoyl)-sphinganine + CoA + H(+) [RHEA:36547]
Member. Genes: ENSHHUG00000049992.1 (A0A4W5RKK9)
  UDP-alpha-D-xylose + an N-acylsphing-4-enine = a beta-D-xylosyl-(1<->1')-N-acylsphing-4-enine + UDP + H(+) [RHEA:70243]
  N-(9Z-octadecenoyl)-sphing-4-enine + UDP-alpha-D-xylose = beta-D-xylosyl-(1<->1')-N-(9Z-octadecenoyl)-sphing-4-enine + UDP + H(+) [RHEA:70247]
Member. Genes: ENSHHUG00000049992.1 (A0A4W5RJV7), ENSHHUG00000052396.1 (A0A4W5RLD3)
  N-(9Z-octadecenoyl)-sphing-4-enine + UDP-alpha-D-xylose = beta-D-xylosyl-(1<->1')-N-(9Z-octadecenoyl)-sphing-4-enine + UDP + H(+) [RHEA:70247]
  UDP-alpha-D-xylose + an N-acylsphing-4-enine = a beta-D-xylosyl-(1<->1')-N-acylsphing-4-enine + UDP + H(+) [RHEA:70243]
Other members. Genes: ENSHHUG00000021629.1 (A0A4W5M8X4), ENSHHUG00000026406.1 (A0A4W5MWZ2), ENSHHUG00000043995.1 (A0A4W5QM98), ENSHHUG00000050870.1 (A0A4W5RH51)
